EMBL GEMs Ignavibacterium album JCM 16511: NAD Metabolism
Organism: Ignavibacterium album JCM 16511
6 reactions and 5 genes.
The model file names no subsystems; reactions are grouped by the subsystem or pathway that their identifiers have in BiGG, VMH, KEGG or MetaCyc, so a group may be only a fragment of its pathway.

1. Nicotinate-mononucleotide adenylyltransferase (NADS2), EC 6.3.5.1
   ATP + Deamino-NAD+ + L-Glutamine + H2O -> AMP + L-Glutamate + H+ + Nicotinamide adenine dinucleotide + Diphosphate  (cytosol)
   Genes: WP_014560360.1 or WP_014561336.1

2. Nicotinamide ribonucleotide phosphohydrolase (NMNHYD), EC 3.1.3.5
   H2O + NMN -> Phosphate + N Ribosylnicotinamide C11H15N2O5  (cytosol)
   Genes: WP_014561226.1

3. Purine nucleoside phosphorylase (PNP), EC 2.4.2.1
   Phosphate + N Ribosylnicotinamide C11H15N2O5 <-> H+ + Nicotinamide + Alpha-D-Ribose 1-phosphate  (cytosol)
   Genes: WP_014559341.1 or WP_014559704.1

4. Nucleotide phosphatase (NP1), EC 2.4.2.1
   H+ + Nicotinate + Alpha-D-Ribose 1-phosphate -> Phosphate + Nicotinate D-ribonucleoside  (cytosol)
   Genes: WP_014559341.1 or WP_014559704.1

5. Nicotinate D-ribonucleotide synthase (ATP) (NICRNS), EC 2.7.1.173
   ATP + Nicotinate D-ribonucleoside -> ADP + H+ + Nicotinate D-ribonucleotide  (cytosol)

6. 5'-nucleotidase (NT5C), EC 3.1.3.5
   H2O + Nicotinate D-ribonucleotide -> Phosphate + Nicotinate D-ribonucleoside  (cytosol)
   Genes: WP_014561226.1

Genes: WP_014560360.1, WP_014561336.1, WP_014561226.1, WP_014559341.1, WP_014559704.1